Organism: Kluyveromyces dobzhanskii CBS 2104. Proteins placed by automatic annotation (unreviewed entries).

Sub-pathway: GMP from XMP (L-Gln route)
Step 1 of 1: GMP synthase (glutamine-hydrolyzing) (EC 6.3.5.2). Genes: KLDO_g1351 (A0A0A8L2C1)
  XMP + L-glutamine + ATP + H2O = GMP + L-glutamate + AMP + diphosphate + 2 H(+) [RHEA:11680]

Pathway: GMP biosynthesis (purine metabolism) in Kluyveromyces dobzhanskii CBS 2104.
